One subsystem of 521392.9 (emmamglass/ProbioticsAndWomensHealth), a genome-scale metabolic model of Helcobacillus massiliensis: 6 reactions and 8 genes.
The model file names no subsystems; reactions are grouped by the subsystem or pathway that their identifiers have in BiGG, VMH, KEGG or MetaCyc, so a group may be only a fragment of its pathway.
Gene identifiers with a prefix, such as cmb:CSW64_04910, appear to be sequence matches in KEGG and can belong to other species.

- Bactoprenyl diphosphate + H2O -> Undecaprenylphosphate + Phosphate + 2 H+ in the cytosol. Undecaprenyl-diphosphate phosphohydrolase (EC 3.6.1.27), encoded by cmb:CSW64_04910 or djj:COP05_05610.
- UDPMurAc(oyl-L-Ala-D-gamma-Glu-L-Lys-D-Ala-D-Ala) + Undecaprenylphosphate <-> MurAc(oyl-L-Ala-D-gamma-Glu-L-Lys-D-Ala-D-Ala)-diphospho- undecaprenol + UMP in the cytosol. Udpmurac(Oyl-L-Ala-D-Gamma-Glu-L-Lys-D-Ala-D-Ala):Undecaprenyl-Phosphate Phospho-N-Acetylmuramoyl-Pentapeptide-Transferase (EC 2.7.8.13), encoded by brx:BH708_19145.
- Undecaprenylphosphate + UDP-N-acetylmuramoyl-L-alanyl-D-glutamyl-6-carboxy-L-lysyl-D-alanyl- D-alanine <-> Undecaprenyl-diphospho-N-acetylmuramoyl-L-alanyl-D-glutamyl-meso-2-6-diaminopimeloyl-D-alanyl-D-alanine + UMP in the cytosol. Udp-N-Acetylmuramoyl-L-Alanyl-Gamma-D-Glutamyl-Meso-2,6-Diaminopimeloyl-D-Alanyl-D-Alanine:Undecaprenyl-Phosphate Phospho-N-Acetylmuramoyl-Pentapeptide-Transferase (EC 2.7.8.13), encoded by brx:BH708_19145.
- Undecaprenyl-diphospho-N-acetylmuramoyl-L-alanyl-D-glutamyl-meso-2-6-diaminopimeloyl-D-alanyl-D-alanine + UDP-N-acetylglucosamine <-> Undecaprenyl-diphospho-N-acetylmuramoyl--N-acetylglucosamine-L-ala-D-glu-meso-2-6-diaminopimeloyl-D-ala-D-ala + UDP in the cytosol. Udp-N-Acetyl-D-Glucosamine:Undecaprenyl-Diphospho-N-Acetylmuramoyl-L-Alanyl-Gamma-D-Glutamyl-Meso-2,6-Diaminopimeloyl-D-Alanyl-D-Alanine 4-Beta-N-Acetylglucosaminlytransferase (EC 2.4.1.227), encoded by lxy:O159_16300 or brx:BH708_19160.
- UDP-N-acetylglucosamine + MurAc(oyl-L-Ala-D-gamma-Glu-L-Lys-D-Ala-D-Ala)-diphospho- undecaprenol <-> Undecaprenyl-diphospho-N-acetylmuramoyl-(N-acetylglucosamine)-L-alanyl-gamma-D-glutamyl-L-lysyl-D-alanyl-D-alanine + UDP in the cytosol. Udp-N-Acetyl-D-Glucosamine:N-Acetyl-Alpha-D-Muramyl(Oyl-L-Ala-Gamma-D-Glu-L-Lys-D-Ala-D-Ala)-Diphosphoundecaprenol 4-Beta-N-Acetylglucosaminlytransferase (EC 2.4.1.227), encoded by lxy:O159_16300 or brx:BH708_19160.
- UDP-N-acetylmuramoyl-L-alanyl-D-glutamyl-L-lysine + ATP + Ala-Ala <-> UDP-N-acetylmuramoyl-L-alanyl-D-glutamyl-L-lysyl-D-alanyl-D-alanine + ADP + Phosphate + H+ in the cytosol. Udp-N-Acetylmuramoyl-L-Alanyl-D-Glutamyl-L-Lysine:Alanyl-D-Alanine Ligase (Adp-Forming) (EC 6.3.2.10), encoded by bgg:CFK41_11510 or net:Neut_0908 or hmo:HM1_1592.

Subsystem: Peptidoglycan biosynthesis